L-lysine biosynthesis V in Hypericibacter adhaerens
Subsystem of Hypericibacter-adhaerens (paromita98/RECONSTRUCTION-OF-GENOME-SCALE-METABOLIC-MODEL), a genome-scale metabolic model of Hypericibacter adhaerens. It holds 5 reactions and 2 genes.

- NAD + Isocitrate -> CO2 + NADH + 2-Oxoglutarate in the cytosol. Isocitrate:NAD+ oxidoreductase (decarboxylating) (EC 1.1.1.87, 1.1.1.286), encoded by NZ_CP042582_1_3213903_3212848.
- 2-Oxoglutarate + L-2-Aminoadipate <-> L-Glutamate + 2-Oxoadipate in the cytosol. L-2-Aminoadipate:2-oxoglutarate aminotransferase (EC 2.6.1.39), encoded by NZ_CP042582_1_962494_961328.
- NAD + Homoisocitrate -> CO2 + NADH + 2-Oxoadipate in the cytosol. (1R,2S)-1-hydroxybutane-1,2,4-tricarboxylate:NAD+ oxidoreductase (decarboxylating) (EC 1.1.1.87, 1.1.1.286), encoded by NZ_CP042582_1_3213903_3212848.
- NAD + D-threo-Isocitric acid -> CO2 + NADH + 2-Oxoglutarate in the cytosol. Isocitrate:NAD+ oxidoreductase (decarboxylating) (EC 1.1.1.87, 1.1.1.286), encoded by NZ_CP042582_1_3213903_3212848.
- NAD + D-erythro-Isocitric acid -> CO2 + NADH + 2-Oxoglutarate in the cytosol. Isocitrate:NAD+ oxidoreductase (decarboxylating) (EC 1.1.1.87, 1.1.1.286), encoded by NZ_CP042582_1_3213903_3212848.

Genes: NZ_CP042582_1_3213903_3212848, NZ_CP042582_1_962494_961328